# Vesicle trafficking > post-Golgi trafficking > vesicle tethering > Golgin-mediated tethering > golgin (GC1)

Organism: Selaginella moellendorffii
Source: MapMan bin assignment (PLAZA 5.0)

Genes assigned to this bin (2):
- SMO140G0037
- SMO356G0242

Identifier: 22.3.4.10.3
Parent bin: Vesicle trafficking > post-Golgi trafficking > vesicle tethering > Golgin-mediated tethering
